Phospholipid metabolism in Enterococcus thailandicus

Class: Lipid metabolism. Proteins placed by automatic annotation (unreviewed entries).

Member: acyl phosphate:glycerol-3-phosphate acyltransferase (EC 2.3.1.275). Genes: plsY (A6E74_10615, A0A179EP60)
  an acyl phosphate + sn-glycerol 3-phosphate = a 1-acyl-sn-glycero-3-phosphate + phosphate [RHEA:34075]
Member: phosphate acyltransferase (EC 2.3.1.274). Genes: plsX (A6E74_06815, A0A179ESC7)
  a fatty acyl-[ACP] + phosphate = an acyl phosphate + holo-[ACP] [RHEA:42292]
